Organism: Ascochyta lentis. Proteins placed by automatic annotation (unreviewed entries).

Sub-pathway: AMP from IMP
Step 1 of 2: adenylosuccinate synthase (EC 6.3.4.4). Genes: EKO04_000469 (A0A8H7MN84)
  IMP + L-aspartate + GTP = N(6)-(1,2-dicarboxyethyl)-AMP + GDP + phosphate + 2 H(+) [RHEA:15753]
Step 2 of 2: adenylosuccinate lyase (EC 4.3.2.2). Genes: EKO04_001219 (A0A8H7JDG3)
  (2S)-2-[5-amino-1-(5-phospho-beta-D-ribosyl)imidazole-4-carboxamido]succinate = 5-amino-1-(5-phospho-beta-D-ribosyl)imidazole-4-carboxamide + fumarate [RHEA:23920]
  N(6)-(1,2-dicarboxyethyl)-AMP = fumarate + AMP [RHEA:16853]

Pathway: AMP biosynthesis via de novo pathway (purine metabolism) in Ascochyta lentis.
